Vitamin B6 metabolism - Caulobacter henricii
KEGG pathway chq00750
Organism: Caulobacter henricii (Prokaryotes > Bacteria > Alphaproteobacteria > Caulobacter)
Projected from a reference pathway through KEGG orthologs, so not all of it need apply to this organism.
Class: Metabolism > Metabolism of cofactors and vitamins

## Pyridoxal phosphate biosynthesis, erythrose-4P => pyridoxal-P (module M00124, partly present)
1) D-Erythrose 4-phosphate <=> 4-Phospho-D-erythronate. Reaction R01825. No gene is listed for this step.
2) 4-Phospho-D-erythronate <=> 2-Oxo-3-hydroxy-4-phosphobutanoate. Reaction R04210. No gene is listed for this step.
3) 2-Oxo-3-hydroxy-4-phosphobutanoate <=> O-Phospho-4-hydroxy-L-threonine. O-Phospho-4-hydroxy-L-threonine + 2-Oxoglutarate <=> 2-Oxo-3-hydroxy-4-phosphobutanoate + L-Glutamate (R05085, EC 2.6.1.52). Catalysed by phosphoserine aminotransferase: AQ619_14955.
4) O-Phospho-4-hydroxy-L-threonine => 2-Amino-3-oxo-4-phosphonooxybutyrate. O-Phospho-4-hydroxy-L-threonine + NAD+ <=> 2-Amino-3-oxo-4-phosphonooxybutyrate + NADH + H+ (R05681, EC 1.1.1.262). Catalysed by 4-hydroxythreonine-4-phosphate dehydrogenase: AQ619_08220.
5) 2-Amino-3-oxo-4-phosphonooxybutyrate => 3-Amino-2-oxopropyl phosphate. 2-Amino-3-oxo-4-phosphonooxybutyrate <=> 3-Amino-2-oxopropyl phosphate + CO2 (R07406, EC 1.1.1.262). Catalysed by 4-hydroxythreonine-4-phosphate dehydrogenase: AQ619_08220.
6) 3-Amino-2-oxopropyl phosphate => Pyridoxine phosphate. 3-Amino-2-oxopropyl phosphate + 1-Deoxy-D-xylulose 5-phosphate <=> Pyridoxine phosphate + Orthophosphate + 2 H2O (R05838, EC 2.6.99.2). Catalysed by pyridoxine 5-phosphate synthase: AQ619_10160.
7) Pyridoxine phosphate => Pyridoxal phosphate. Pyridoxine phosphate + Oxygen <=> Hydrogen peroxide + Pyridoxal phosphate (R00278, EC 1.4.3.5). Catalysed by pyridoxamine 5'-phosphate oxidase: AQ619_13135.

## Further reactions
  O-Phospho-4-hydroxy-L-threonine => 4-Hydroxy-L-threonine. O-Phospho-4-hydroxy-L-threonine + H2O <=> 4-Hydroxy-L-threonine + Orthophosphate (R05086, EC 4.2.3.1). Catalysed by threonine synthase: AQ619_01295.
  Pyridoxal => Pyridoxal phosphate. ATP + Pyridoxal <=> ADP + Pyridoxal phosphate (R00174, EC 2.7.1.35). Catalysed by pyridoxine kinase: AQ619_00765.
  Pyridoxine <=> Pyridoxal. Pyridoxine + Oxygen <=> Pyridoxal + Hydrogen peroxide (R01711, EC 1.4.3.5). Catalysed by pyridoxamine 5'-phosphate oxidase: AQ619_13135.
  Pyridoxine => Pyridoxine phosphate. ATP + Pyridoxine <=> ADP + Pyridoxine phosphate (R01909, EC 2.7.1.35). Catalysed by pyridoxine kinase: AQ619_00765.
  Pyridoxamine phosphate => Pyridoxal phosphate. Pyridoxamine phosphate + H2O + Oxygen <=> Pyridoxal phosphate + Ammonia + Hydrogen peroxide (R00277, EC 1.4.3.5). Catalysed by pyridoxamine 5'-phosphate oxidase: AQ619_13135.
  Pyridoxamine <=> Pyridoxal. Pyridoxamine + H2O + Oxygen <=> Pyridoxal + Ammonia + Hydrogen peroxide (R01710, EC 1.4.3.5). Catalysed by pyridoxamine 5'-phosphate oxidase: AQ619_13135.
  Pyridoxamine => Pyridoxamine phosphate. ATP + Pyridoxamine <=> ADP + Pyridoxamine phosphate (R02493, EC 2.7.1.35). Catalysed by pyridoxine kinase: AQ619_00765.
